Gut microbiome atlas model msp_1834: beta-Alanine metabolism
Organism: unclassified Prevotellaceae (metagenomic species pangenome msp_1834)
3 reactions.
The model file names no subsystems; reactions are grouped by the subsystem or pathway that their identifiers have in BiGG, VMH, KEGG or MetaCyc, so a group may be only a fragment of its pathway.

1. L-Aspartate 1-carboxy-lyase, EC 4.1.1.11, 4.1.1.15
   L-Aspartate + H+ => CO2 + beta-Alanine  (cytosol)

2. (R)-Pantoate:beta-alanine ligase (AMP-forming), EC 6.3.2.1
   ATP + beta-Alanine + Pantoate => PPi + AMP + PAN  (cytosol)

3. Propanoyl-CoA:(acceptor) 2,3-oxidoreductase, EC 1.3.99.3
   Acrylyl-CoA + FADH2 => FAD + Propionyl-CoA  (cytosol)